Clusters of the STRING functional association network
Organism: Bacteroides uniformis

Riboflavin biosynthesis: ribBA, ribD, ribB, ribH, ribE
Nicotinate and nicotinamide metabolism: ygaD, pncB2, cobB_2, ppnK, nadD, nadE, nudC_2
Coenzyme A metabolic process: CUP47143.1, coaD, coaW, coaX, coaBC
Terpenoid backbone biosynthesis: ispE, uppS, ispG, ispF, ispD2, ispH, ispB_1, dxr, dxs_2, ispB_2, dxs_3
Isopentenyl diphosphate metabolic process: ispE, ispG, ispF, ispD2, ispH
Sulfur amino acid metabolic process, and Sulfur metabolism: CUP22322.1, luxS, mtnN_1, cysK1_1, cysE, metK, nrnA, mdeA_1, metH_1, cysK1_2, pepD_1, mtnN_2, mdeA_2, metH_2, cysQ, CUQ04440.1, cysC, cysD, CUQ04505.1, cysN, CUQ04545.1, CUQ04569.1, cysS, patB_2, msrC, pepD_2, metF, metA
Sulfur amino acid metabolic process, and Peptidase M20C, Xaa-His dipeptidase: CUP22322.1, luxS, mtnN_1, cysK1_1, cysE, metK, mdeA_1, metH_1, cysK1_2, pepD_1, mtnN_2, mdeA_2, metH_2, cysS, patB_2, msrC, pepD_2, metF, metA
Methionine metabolic process, and Transsulfuration: CUP22322.1, luxS, mtnN_1, metK, mdeA_1, metH_1, mtnN_2, mdeA_2, metH_2, msrC, metF, metA
Homoserine metabolic process, and Methionine synthase activity: mdeA_1, metH_1, mdeA_2, metH_2, metF, metA
Mixed, incl. Ribosomal protein S13-like, H2TH, and Initiation factor: rpsH, rplF, rpsE, infA, rpsM
Cysteine biosynthetic process, and Peptidase M20C, Xaa-His dipeptidase: cysK1_1, cysE, cysK1_2, pepD_1, cysS, patB_2, pepD_2
Sulfur metabolism: nrnA, cysQ, cysC, cysD, cysN
Mixed, incl. Phospholipase D-like domain, and One carbon pool by folate: fmt, dfrA, thyB, cls_1, CUP85226.1, rpoE_3, CUP85279.1, CUP85308.1, btuB_5, rsmF, CUQ27814.1, CUQ27825.1, cls_2
Mixed, incl. ABC transporter type 1, transmembrane domain superfamily, and Sigma-70, region 4: CUP85226.1, rpoE_3, CUP85279.1, CUP85308.1, btuB_5
Mixed, incl. Glycerophospholipid metabolism, and CMP kinase activity: dgkA, dagK_1, der, rluB, CUP78586.1, yfbT, gpsA, cmk, yidA, plsC, dagK_2, cdsA
Glycerolipid metabolism: dgkA, dagK_1, plsC, dagK_2, cdsA
Mixed, incl. tRNA processing, and Horizontal gene transfer: gcp, comM, smf_1, CUP71545.1, yhbU_1, dus_1, CUP81394.1, rimN, clcA_1, CUP81536.1, CUP81639.1, yeaZ, yicC, CUP87136.1, CUP91884.1, smf_2, CUP91931.1, CUP91950.1, miaA_1, miaA_2, yjbR_1, CUQ27324.1, ctpB_2, CUQ27362.1, tadA_2, CUQ27497.1, ydiB
Mixed, incl. tRNA threonylcarbamoyladenosine modification, and Horizontal gene transfer: gcp, comM, smf_1, CUP71545.1, yhbU_1, dus_1, CUP81394.1, rimN, clcA_1, CUP81536.1, CUP81639.1, yeaZ, yicC, CUP87136.1, CUP91884.1, smf_2, CUP91931.1, CUP91950.1, miaA_1, miaA_2, CUQ27497.1, ydiB
tRNA threonylcarbamoyladenosine modification, and IPP transferase: gcp, CUP81394.1, rimN, clcA_1, CUP81639.1, yeaZ, miaA_1, miaA_2, CUQ27497.1, ydiB
tRNA threonylcarbamoyladenosine modification, and IPP transferase: gcp, yeaZ, miaA_1, miaA_2, ydiB
Mixed, incl. Horizontal gene transfer, and Peptidase U32: comM, smf_1, CUP71545.1, yhbU_1, dus_1, CUP81536.1, smf_2
Mixed, incl. YjbR, and Adenosine to inosine editing: yjbR_1, CUQ27324.1, ctpB_2, CUQ27362.1, tadA_2
Mixed, incl. Menaquinone biosynthesis, and B3/4 domain: menA_1, CUP86348.1, ybeY, CUQ18835.1, CUQ18915.1, CUQ18934.1, CUQ18957.1, CUQ19010.1, ubiE, ybeZ_1, nlpD_3, CUQ19102.1, yfiH, CUQ19194.1
Mixed, incl. B3/4 domain, and mRNA binding: CUQ18835.1, CUQ18915.1, CUQ18934.1, CUQ18957.1, CUQ19010.1, nlpD_3, CUQ19102.1, yfiH
Ribosome: rplM, rplK, rplA, rplJ, rplL, rplC, rplW, rplV, rpmC, rplX, rplR, rpmD, rplO
Mixed, incl. Lysine biosynthesis, and Fermentation: amtB, glnB, CUP23963.1, dapL_1, dapF, CUP24090.1, CUP24112.1, CUP24145.1, dapA, dapL_3, CUP86848.1, ddh, bcp, CUP91703.1, CUP91739.1, kamA, dapB, lysA_2
Mixed, incl. Lysine biosynthetic process, and Ammonium/urea transporter: amtB, glnB, CUP23963.1, dapL_1, dapF, CUP24090.1, CUP24112.1, CUP24145.1, dapA, dapL_3, dapB
L,L-diaminopimelate aminotransferase activity, and Lysine biosynthesis: dapL_1, dapF, dapA, dapL_3, dapB
Mixed, incl. Large ribosomal subunit, and Nucleotide-binding alpha-beta plait domain superfamily: rplM, rplC, rplW, rplV, rplR, rplO
Lysine degradation, and HslJ-like superfamily: bcp, CUP91703.1, CUP91739.1, kamA, lysA_2
His Kinase A (phosphoacceptor) domain, and Transcriptional regulatory protein, C terminal: pleC_1, rcsC_1, pleD, barA_1, evgS_2, pleC_2, rpfC_1, yycG_1, luxQ_2, pdhS, evgS_3, evgS_4, evgS_5, arcB_1, evgS_6, phoR_3, rprY, walK, prrA_1, rcsC_2, evgS_7, evgS_8, evgS_9, evgS_10, luxQ_4, yycG_2, phoR_4, ompR, rcsC_3, luxQ_5, mprA_2, yycG_3, srrA, CUQ02523.1, barA_2, yycG_4, prrA_2, evgS_11, evgS_12, rcsC_4, CUQ10158.1, CUQ11254.1, evgS_13, luxQ_6, evgS_14, torS, evgS_15, nreC_2, evgS_16, bvgS_2, evgS_17, phoR_5, yycG_5, rhaS_2
His Kinase A (phosphoacceptor) domain: pleC_1, rcsC_1, pleD, barA_1, evgS_2, pleC_2, rpfC_1, yycG_1, luxQ_2, pdhS, evgS_3, evgS_4, evgS_5, arcB_1, evgS_6, phoR_3, rprY, walK, prrA_1, rcsC_2, evgS_7, evgS_8, evgS_9, evgS_10, luxQ_4, yycG_2, phoR_4, ompR, rcsC_3, luxQ_5, mprA_2, barA_2, yycG_4, prrA_2, evgS_11, evgS_12, rcsC_4, CUQ10158.1, evgS_13, luxQ_6, evgS_14, torS, evgS_15, evgS_16, bvgS_2, evgS_17, phoR_5, yycG_5, rhaS_2
His Kinase A (phosphoacceptor) domain: pleC_1, rcsC_1, pleD, barA_1, evgS_2, pleC_2, rpfC_1, yycG_1, luxQ_2, pdhS, evgS_3, evgS_4, evgS_5, arcB_1, evgS_6, rcsC_2, evgS_7, evgS_8, evgS_9, evgS_10, luxQ_4, yycG_2, rcsC_3, luxQ_5, mprA_2, barA_2, prrA_2, evgS_11, evgS_12, rcsC_4, evgS_13, luxQ_6, evgS_14, torS, evgS_15, evgS_16, bvgS_2, evgS_17, phoR_5, yycG_5, rhaS_2
His Kinase A (phosphoacceptor) domain: pleC_1, rcsC_1, evgS_2, pleC_2, rpfC_1, yycG_1, luxQ_2, pdhS, evgS_3, evgS_4, evgS_5, arcB_1, evgS_6, rcsC_2, evgS_7, evgS_8, evgS_9, evgS_10, luxQ_4, yycG_2, rcsC_3, luxQ_5, mprA_2, barA_2, evgS_12, rcsC_4, evgS_13, evgS_14, torS, evgS_15, evgS_16, evgS_17, phoR_5, yycG_5, rhaS_2
Two component regulator propeller, and Signal transduction histidine kinase, dimerisation/phosphoacceptor domain: pleC_1, rcsC_1, evgS_2, pleC_2, rpfC_1, yycG_1, luxQ_2, pdhS, evgS_3, evgS_4, evgS_5, evgS_6, rcsC_2, evgS_7, evgS_8, evgS_9, evgS_10, luxQ_4, yycG_2, luxQ_5, mprA_2, evgS_12, rcsC_4, evgS_13, evgS_14, torS, evgS_16, evgS_17, phoR_5, yycG_5
Two component regulator propeller, and Signal transduction histidine kinase, dimerisation/phosphoacceptor domain: pleC_1, rcsC_1, evgS_2, rpfC_1, yycG_1, pdhS, evgS_4, evgS_5, evgS_6, rcsC_2, evgS_7, evgS_8, evgS_9, evgS_10, luxQ_4, yycG_2, luxQ_5, mprA_2, evgS_12, rcsC_4, evgS_13, evgS_16, evgS_17, phoR_5, yycG_5
His Kinase A (phosphoacceptor) domain: pleC_1, rcsC_1, rpfC_1, yycG_1, pdhS, evgS_6, rcsC_2, evgS_7, evgS_8, evgS_9, evgS_10, luxQ_4, luxQ_5, mprA_2, evgS_12, evgS_13, evgS_16, evgS_17, phoR_5, yycG_5
Signal transduction histidine kinase, dimerisation/phosphoacceptor domain: pleC_1, rcsC_1, rpfC_1, pdhS, evgS_6, rcsC_2, evgS_7, evgS_8, evgS_9, evgS_10, luxQ_4, evgS_13, evgS_16, evgS_17, phoR_5
His Kinase A (phosphoacceptor) domain: pleC_1, rcsC_1, rpfC_1, pdhS, rcsC_2, evgS_8, evgS_9, evgS_10, luxQ_4, evgS_17
Periplasmic binding protein, and Signal transduction histidine kinase, dimerisation/phosphoacceptor domain: rpfC_1, pdhS, rcsC_2, evgS_10, luxQ_4
